UDP-N-acetyl-alpha-D-glucosamine biosynthesis in Hathewaya proteolytica DSM 3090

Class: Nucleotide-sugar biosynthesis. Proteins placed by automatic annotation (unreviewed entries).

Sub-pathway: UDP-N-acetyl-alpha-D-glucosamine from N-acetyl-alpha-D-glucosamine 1-phosphate
Step 1 of 1: UDP-N-acetylglucosamine diphosphorylase (EC 2.7.7.23); glucosamine-1-phosphate N-acetyltransferase (EC 2.3.1.157). Genes: glmU (SAMN02745248_00972, A0A1M6MAK0)
  N-acetyl-alpha-D-glucosamine 1-phosphate + UTP + H(+) = UDP-N-acetyl-alpha-D-glucosamine + diphosphate [RHEA:13509]
  alpha-D-glucosamine 1-phosphate + acetyl-CoA = N-acetyl-alpha-D-glucosamine 1-phosphate + CoA + H(+) [RHEA:13725]
